Carbon fixation in photosynthetic organisms - Paenibacillus spongiae
KEGG pathway pspn00710
Organism: Paenibacillus spongiae (Prokaryotes > Bacteria > Bacilli > Paenibacillus)
Genes are placed on KEGG's reference pathway by orthology. The organism may not use every step.
Class: Metabolism > Energy metabolism

## CAM (Crassulacean acid metabolism), dark (module M00168, complete in this genome)
1. Phosphoenolpyruvate + CO2 => Oxaloacetate. Orthophosphate + Oxaloacetate <=> H2O + Phosphoenolpyruvate + CO2 (R00345, EC 4.1.1.31). Catalysed by phosphoenolpyruvate carboxylase: ppc (L1F29_30935).
2. Oxaloacetate => (S)-Malate. (S)-Malate + NAD+ <=> Oxaloacetate + NADH + H+ (R00342, EC 1.1.1.37). Catalysed by malate dehydrogenase: mdh (L1F29_08825).

## Reductive pentose phosphate cycle (Calvin cycle) (module M00165, partly present)
1. CO2 + D-Ribulose 1,5-bisphosphate => 3-Phospho-D-glycerate. Reaction R00024. No gene is listed for this step.
2. 3-Phospho-D-glycerate => 3-Phospho-D-glyceroyl phosphate. ATP + 3-Phospho-D-glycerate <=> ADP + 3-Phospho-D-glyceroyl phosphate (R01512, EC 2.7.2.3). Catalysed by phosphoglycerate kinase: L1F29_01535.
3. 3-Phospho-D-glyceroyl phosphate => D-Glyceraldehyde 3-phosphate. D-Glyceraldehyde 3-phosphate + Orthophosphate + NAD+ <=> 3-Phospho-D-glyceroyl phosphate + NADH + H+ (R01061, EC 1.2.1.12, 1.2.1.59). Catalysed by glyceraldehyde 3-phosphate dehydrogenase (phosphorylating): gap (L1F29_01530); glyceraldehyde-3-phosphate dehydrogenase (NAD(P)+) (phosphorylating): gap (L1F29_13725). Alternatively: D-Glyceraldehyde 3-phosphate + Orthophosphate + NADP+ <=> 3-Phospho-D-glyceroyl phosphate + NADPH + H+ (R01063, EC 1.2.1.59). Catalysed by glyceraldehyde-3-phosphate dehydrogenase (NAD(P)+) (phosphorylating): gap.
4. D-Glyceraldehyde 3-phosphate <=> Glycerone phosphate (R01015, EC 5.3.1.1). Catalysed by triosephosphate isomerase (TIM): tpiA (L1F29_01540).
5. D-Glyceraldehyde 3-phosphate + Glycerone phosphate => D-Fructose 1,6-bisphosphate. D-Fructose 1,6-bisphosphate <=> Glycerone phosphate + D-Glyceraldehyde 3-phosphate (R01068, EC 4.1.2.13). Catalysed by fructose-bisphosphate aldolase, class I: L1F29_19910; fructose-bisphosphate aldolase, class II: fba (L1F29_01270), L1F29_03575, L1F29_22855.
6. D-Fructose 1,6-bisphosphate => D-Fructose 6-phosphate. D-Fructose 1,6-bisphosphate + H2O <=> D-Fructose 6-phosphate + Orthophosphate (R00762, EC 3.1.3.11). Catalysed by fructose-1,6-bisphosphatase II: glpX (L1F29_24315).
7. D-Fructose 6-phosphate + D-Glyceraldehyde 3-phosphate <=> D-Erythrose 4-phosphate + D-Xylulose 5-phosphate (R01067, EC 2.2.1.1). Catalysed by transketolase: tkt (L1F29_06315), tkt (L1F29_16790), tkt (L1F29_26905), L1F29_33580, L1F29_33585.
8. D-Erythrose 4-phosphate + Glycerone phosphate => Sedoheptulose 1,7-bisphosphate. Sedoheptulose 1,7-bisphosphate <=> Glycerone phosphate + D-Erythrose 4-phosphate (R01829, EC 4.1.2.13). Catalysed by fructose-bisphosphate aldolase, class I: L1F29_19910; fructose-bisphosphate aldolase, class II: fba, L1F29_03575, L1F29_22855.
9. From the product of step 7: D-Erythrose 4-phosphate + D-Fructose 6-phosphate => Sedoheptulose 7-phosphate + D-Glyceraldehyde 3-phosphate. Sedoheptulose 7-phosphate + D-Glyceraldehyde 3-phosphate <=> D-Erythrose 4-phosphate + D-Fructose 6-phosphate (R08575, EC 2.2.1.2). Catalysed by transaldolase: fsa (L1F29_06465), fsa (L1F29_16795), fsa (L1F29_26915).
10. From the product of step 8: Sedoheptulose 1,7-bisphosphate => Sedoheptulose 7-phosphate. Reaction R01845. No gene is listed for this step.
11. Sedoheptulose 7-phosphate + D-Glyceraldehyde 3-phosphate <=> D-Ribose 5-phosphate + D-Xylulose 5-phosphate (R01641, EC 2.2.1.1). Catalysed by transketolase: tkt, L1F29_33580, L1F29_33585.
12. D-Ribose 5-phosphate <=> D-Ribulose 5-phosphate (R01056, EC 5.3.1.6). Catalysed by ribose 5-phosphate isomerase A: rpiA (L1F29_16905); ribose 5-phosphate isomerase B: rpiB (L1F29_32020).
13. From the product of step 11: D-Xylulose 5-phosphate => D-Ribulose 5-phosphate. D-Ribulose 5-phosphate <=> D-Xylulose 5-phosphate (R01529, EC 5.1.3.1). Catalysed by ribulose-phosphate 3-epimerase: rpe (L1F29_20480).
14. D-Ribulose 5-phosphate => D-Ribulose 1,5-bisphosphate. Reaction R01523. No gene is listed for this step.

## Further reactions
- Pyruvate => Phosphoenolpyruvate. ATP + Pyruvate + Orthophosphate <=> AMP + Phosphoenolpyruvate + Diphosphate (R00206, EC 2.7.9.1). Catalysed by pyruvate, orthophosphate dikinase: ppdK (L1F29_22875).

## Modules complete in this genome
- CAM (Crassulacean acid metabolism), dark (M00168)
